Lysine biosynthesis in Pseudomonas pelagia CL AP6
Subsystem of EMBL GEMs Pseudomonas pelagia CL AP6, a genome-scale metabolic model of Pseudomonas pelagia CL AP6. It holds 3 reactions and 2 genes.
The model file names no subsystems; reactions are grouped by the subsystem or pathway that their identifiers have in BiGG, VMH, KEGG or MetaCyc, so a group may be only a fragment of its pathway.

- Acetyl-CoA + H2O + 2,3,4,5-Tetrahydrodipicolinate → CoA + N-Acetyl-L-2-amino-6-oxopimelate in the cytosol. L-2,3,4,5-tetrahydrodipicolinate N2-acetyltransferase (EC 2.3.1.89), encoded by WP_022964359.1.
- L-Glutamate + N-Acetyl-L-2-amino-6-oxopimelate ⇌ 2-Oxoglutarate + N6-Acetyl-LL-2,6-diaminoheptanedioate in the cytosol. E N-acetyl-L,L-diaminopimelate aminotransferase (EC 2.6.1.-), encoded by WP_022963577.1.
- H2O + N6-Acetyl-LL-2,6-diaminoheptanedioate ⇌ LL-2,6-Diaminoheptanedioate + Acetate in the cytosol. N-acetyl-L,L-diaminopimelate deacetylase (EC 3.5.1.47), no gene assigned.